One subsystem of EMBL GEMs Rhodobacter capsulatus SB 1003, a genome-scale metabolic model of Rhodobacter capsulatus SB 1003: 3 reactions and 2 genes.
The model file names no subsystems; reactions are grouped by the subsystem or pathway that their identifiers have in BiGG, VMH, KEGG or MetaCyc, so a group may be only a fragment of its pathway.

- ATP + Bicarbonate + Pyruvate => ADP + H+ + Oxaloacetate + Phosphate in the cytosol. Pyruvate carboxylase (EC 6.4.1.1), encoded by RCAP_RS06010.
- NAD+ + Dihydrolipoamide => H+ + NADH + Lipoamide in the cytosol. Pyruvate dehydrogenase (dihydrolipoamide dehydrogenase) reversible (EC 1.8.1.4), encoded by lpdA.
- 2-Oxoglutarate + H+ + Lipoamide <=> CO2 + S Succinyldihydrolipoamide in the cytosol. Oxoglutarate dehydrogenase (lipoamide) (EC 1.2.4.2), no gene assigned.

Genes: RCAP_RS06010, lpdA

Subsystem: TCA cycle